A KEGG organism pathway
Organism: Chelonia mydas (green sea turtle) (Eukaryotes > Animals > Reptiles > Testudines)
Projected from a reference pathway through KEGG orthologs, so not all of it need apply to this organism.

Interactions and regulation (reference wiring, genes placed by orthology):
  Key: -> activation, -| inhibition, => induced expression, =| repressed expression, --- binding, -+- dissociation, ..> indirect effect, -/- lost interaction, ... state change.
  ATM phosphorylates BRCA1
  BRCA1 --- BRIP1; BARD1; RBBP8; PALB2; ABRAXAS1
  BRCA1 is linked to BRCA2 and SEM1 (relation type not given)
  RBBP8 --- MRE11
  BRIP1 --- TOPBP1
  BRCA2 --- SEM1
  PALB2 --- BRCA2
  RAD50 --- MRE11; RBBP8
  RAD50 is linked to NBN (relation type not given)
  BABAM1 --- BABAM2; BRCC3; ABRAXAS1
  BABAM1 is linked to UIMC1 (relation type not given)
  SYCP3 -| BRCA2

Genes:
  PNPT1 (102946816): polyribonucleotide nucleotidyltransferase 1, mitochondrial isoform X1 [K00962; EC 2.7.7.8]
  CDK1 (102938229): cyclin-dependent kinase 1 [K02087; EC 2.7.11.22, 2.7.11.23]
  CDK2 (102929928): LOW QUALITY PROTEIN: cyclin-dependent kinase 2 [K02206; EC 2.7.11.22]
  MCM5 (102944838): DNA replication licensing factor MCM5 [K02209; EC 5.6.2.3]
  MCM7 (114022294): DNA replication licensing factor MCM7 [K02210; EC 5.6.2.3]
  102937106: DNA replication licensing factor mcm4 [K02212; EC 5.6.2.3]
  102937336: LOW QUALITY PROTEIN: DNA replication licensing factor mcm4-B [K02212; EC 5.6.2.3]
  CHEK1 (102945662): LOW QUALITY PROTEIN: serine/threonine-protein kinase Chk1 [K02216; EC 2.7.11.1]
  POLD1 (102939109): DNA polymerase delta catalytic subunit [K02327; EC 2.7.7.7]
  POLD2 (102948291): DNA polymerase delta subunit 2 isoform X1 [K02328]
  MCM2 (102943049): DNA replication licensing factor MCM2 [K02540; EC 5.6.2.3]
  MCM3 (102947757): DNA replication licensing factor MCM3 [K02541; EC 5.6.2.3]
  MCM6 (102945869): DNA replication licensing factor MCM6 isoform X1 [K02542; EC 5.6.2.3]
  RAD1 (102932976): cell cycle checkpoint protein RAD1 [K02830; EC 3.1.11.2]
  SSBP1 (102939695): single-stranded DNA-binding protein, mitochondrial [K03111]
  TOP3B (102941994): DNA topoisomerase 3-beta-1 isoform X1 [K03165; EC 5.6.2.1]
  TOP3A (102942962): DNA topoisomerase 3-alpha isoform X1 [K03165; EC 5.6.2.1]
  POLD3 (102934210): DNA polymerase delta subunit 3 isoform X1 [K03504]
  POLD4 (102947619): DNA polymerase delta subunit 4 isoform X1 [K03505]
  TP53 (102934531): cellular tumor antigen p53 [K04451]
  RAD51 (102945447): DNA repair protein RAD51 homolog 1 [K04482]
  ATM (102933488): serine-protein kinase ATM isoform X1 [K04728; EC 2.7.11.1]
  ATR (102936864): serine/threonine-protein kinase ATR isoform X1 [K06640; EC 2.7.11.1]
  CHEK2 (102947582): serine/threonine-protein kinase Chk2 isoform X1 [K06641; EC 2.7.11.1]
  RAD17 (102940659): cell cycle checkpoint protein RAD17 isoform X1 [K06662]
  RPA1 (102942378): replication protein A 70 kDa DNA-binding subunit [K07466]
  MLH1 (102932050): DNA mismatch repair protein Mlh1 isoform X1 [K08734]
  MSH6 (102943356): DNA mismatch repair protein Msh6 [K08737]
  BRCA2 (102945068): breast cancer type 2 susceptibility protein isoform X1 [K08775]
  MUS81 (102948254): crossover junction endonuclease MUS81 isoform X1 [K08991; EC 3.1.22.-]
  SLX4 (102941971): structure-specific endonuclease subunit SLX4 isoform X1 [K10484]
  UBE2N (102945983): ubiquitin-conjugating enzyme E2 N [K10580; EC 2.3.2.23]
  HERC2 (102934857): E3 ubiquitin-protein ligase HERC2 isoform X4 [K10595; EC 2.3.2.26]
  BRCA1 (102936790): breast cancer type 1 susceptibility protein isoform X1 [K10605; EC 2.3.2.27]
  RAD18 (102941266): E3 ubiquitin-protein ligase RAD18 isoform X1 [K10627; EC 2.3.2.27]
  RNF8 (119565823): E3 ubiquitin-protein ligase RNF8 isoform X2 [K10667; EC 2.3.2.27]
  BARD1 (102939754): BRCA1-associated RING domain protein 1 isoform X1 [K10683]
  UBE2V1 (102930343): ubiquitin-conjugating enzyme E2 variant 1 isoform X1 [K10704]
  UBE2V2 (102932425): ubiquitin-conjugating enzyme E2 variant 2 isoform X2 [K10704]
  TOPBP1 (102942321): DNA topoisomerase 2-binding protein 1 isoform X2 [K10728]
  RECQL4 (102944897): ATP-dependent DNA helicase Q4 isoform X2 [K10730; EC 5.6.2.4]
  RPA2 (102932984): replication protein A 32 kDa subunit isoform X1 [K10739]
  RPA3 (102947531): replication protein A 14 kDa subunit [K10740]
  DNA2 (102939043): DNA replication ATP-dependent helicase\/nuclease DNA2 isoform X1 [K10742; EC 5.6.2.3, 3.1.-.-]
  EXO1 (102931378): exonuclease 1 [K10746; EC 3.1.-.-]
  LIG1 (102943387): DNA ligase 1 isoform X1 [K10747; EC 6.5.1.1, 6.5.1.6, 6.5.1.7]
  MRE11 (102946855): double-strand break repair protein MRE11 isoform X1 [K10865]
  RAD50 (102935242): DNA repair protein RAD50 [K10866; EC 3.6.-.-]
  NBN (102939912): nibrin isoform X1 [K10867]
  RAD51B (102933697): DNA repair protein RAD51 homolog 2 isoform X1 [K10869]
  RAD51C (102931827): DNA repair protein RAD51 homolog 3 isoform X1 [K10870]
  RAD51D (102932008): DNA repair protein RAD51 homolog 4 isoform X1 [K10871]
  RAD52 (102938801): DNA repair protein RAD52 homolog isoform X5 [K10873]
  RAD54L (102931351): DNA repair and recombination protein RAD54-like isoform X1 [K10875; EC 5.6.2.-]
  RAD54B (102937083): DNA repair and recombination protein RAD54B [K10877; EC 5.6.2.-]
  XRCC2 (102948120): DNA repair protein XRCC2 [K10879]
  XRCC3 (102944528): DNA repair protein XRCC3 isoform X1 [K10880]
  SEM1 (114019971): 26S proteasome complex subunit SEM1 [K10881]
  EME1 (102936250): crossover junction endonuclease EME1 isoform X2 [K10882; EC 3.1.22.-]
  FANCM (102940185): Fanconi anemia group M protein isoform X2 [K10896]
  PALB2 (102930706): partner and localizer of BRCA2 isoform X1 [K10897]
  WRN (102948137): Werner syndrome ATP-dependent helicase isoform X2 [K10900; EC 5.6.2.4]
  BLM (102932365): Bloom syndrome protein isoform X1 [K10901; EC 5.6.2.4]
  RECQL5 (102943970): ATP-dependent DNA helicase Q5 isoform X1 [K10902; EC 5.6.2.4]
  HUS1 (102935757): checkpoint protein HUS1 isoform X1 [K10903]
  ATRIP (102944948): ATR-interacting protein isoform X3 [K10905]
  RMI1 (102937365): recQ-mediated genome instability protein 1 isoform X1 [K10990]
  RAD9A (102931278): cell cycle checkpoint control protein RAD9A isoform X3 [K10994; EC 3.1.11.2]
  RTEL1 (102947160): regulator of telomere elongation helicase 1 isoform X1 [K11136; EC 5.6.2.3]
  102929329: histone H2A.Z [K11251]
  102930861: late histone H2A.1-like isoform X1 [K11251]
  102932523: histone H2A.J [K11251]
  102934343: histone H2A.J [K11251]
  102934984: core histone macro-H2A.2 isoform X2 [K11251]
  102936290: histone H2A.J [K11251]
  102936508: histone H2A.J [K11251]
  102936732: histone H2A.J isoform X3 [K11251]
  102937194: histone H2A type 2-C [K11251]
  102937832: histone H2A.J [K11251]
  102937851: core histone macro-H2A.1 isoform X1 [K11251]
  102938113: histone H2A.J [K11251]
  102939096: histone H2A.J [K11251]
  102939477: late histone H2A.2.2 [K11251]
  102939543: histone H2A type 2-C [K11251]
  102939605: histone H2A-beta, sperm [K11251]
  102939974: histone H2A type 2-C-like [K11251]
  102940256: histone H2A [K11251]
  102946134: histone H2A-beta, sperm [K11251]
  102946715: histone H2A.J [K11251]
  102947484: histone H2A.Y [K11251]
  114019535: histone H2A [K11251]
  114022387: late histone H2A.2.2-like [K11251]
  119564024: histone H2A [K11251]
  119564906: histone H2A.J-like [K11251]
  119567657: histone H2A-beta, sperm-like [K11251]
  PDS5A (102938563): sister chromatid cohesion protein PDS5 homolog A isoform X1 [K11267]
  PDS5B (102944855): sister chromatid cohesion protein PDS5 homolog B isoform X1 [K11267]
  102934932: histone H1 [K11275]
  102934956: histone H1.0 [K11275]
  102935163: histone H1 [K11275]
  102935830: histone H1 [K11275]
  102937427: histone H1 [K11275]
  102938707: histone H1 [K11275]
  102944649: histone H1 [K11275]
  102945654: histone H1-like [K11275]
  102945864: histone H1.10 [K11275]
  119564292: histone H1 [K11275]
  122463917: spermatid-specific linker histone H1-like protein [K11275]
  BRCC3 (102945937): lys-63-specific deubiquitinase BRCC36 isoform X2 [K11864; EC 3.4.19.-]
  BABAM2 (102948018): BRISC and BRCA1-A complex member 2 isoform X4 [K12173]
  SLX1A (119566292): structure-specific endonuclease subunit SLX1 isoform X2 [K15078; EC 3.6.1.-]
  PIF1 (102940084): ATP-dependent DNA helicase PIF1 isoform X1 [K15255; EC 5.6.2.3]
  GEN1 (102946286): flap endonuclease GEN homolog 1 isoform X1 [K15338; EC 3.1.-.-]
  BRIP1 (102930925): Fanconi anemia group J protein isoform X4 [K15362; EC 5.6.2.3]
  RMI2 (119567168): recQ-mediated genome instability protein 2 [K15365]
  PIAS4 (102931807): E3 SUMO-protein ligase PIAS4 isoform X1 [K16065; EC 2.3.2.27]
  SYCP3 (102934224): synaptonemal complex protein 3 isoform X2 [K19528]
  RBBP8 (102934829): DNA endonuclease RBBP8 isoform X1 [K20773; EC 3.1.-.-]
  ABRAXAS1 (102946252): BRCA1-A complex subunit Abraxas 1 isoform X1 [K20774]
  UIMC1 (102944902): BRCA1-A complex subunit RAP80 isoform X1 [K20775]
  BABAM1 (102938071): BRISC and BRCA1-A complex member 1 [K20776]
  RNF168 (102931334): E3 ubiquitin-protein ligase RNF168 isoform X4 [K20779; EC 2.3.2.31]
  MDC1 (102929509): mediator of DNA damage checkpoint protein 1 isoform X1 [K20780]
  TP53BP1 (102935073): tumor suppressor p53-binding protein 1 [K20915]
  NSMCE2 (102942367): E3 SUMO-protein ligase NSE2 [K22756; EC 2.3.2.-]
  FIGNL1 (102932815): fidgetin-like protein 1 [K22766; EC 5.6.2.-]
  SMC5 (102945122): structural maintenance of chromosomes protein 5 isoform X1 [K22803]
  SMC6 (102946512): structural maintenance of chromosomes protein 6 isoform X2 [K22804]
  SPIDR (102932646): DNA repair-scaffolding protein isoform X2 [K22806]
  NSMCE1 (102946788): non-structural maintenance of chromosomes element 1 homolog isoform X1 [K22817; EC 2.3.2.27]
  102932998: non-structural maintenance of chromosomes element 3 homolog [K22823]
  102942038: non-structural maintenance of chromosomes element 3 homolog [K22823]
  NSMCE4A (102938114): non-structural maintenance of chromosomes element 4 homolog A [K22825]
  ZSWIM7 (102936570): zinc finger SWIM domain-containing protein 7 isoform X10 [K25770]
  SWSAP1 (102940655): ATPase SWSAP1 [K25771]
  SLF1 (102947205): SMC5-SMC6 complex localization factor protein 1 isoform X2 [K26126]
  SLF2 (102938565): SMC5-SMC6 complex localization factor protein 2 isoform X1 [K26127]

The pathway described above: Homologous recombination - Chelonia mydas (green sea turtle)
KEGG pathway cmy03440
Class: Genetic Information Processing > Replication and repair
